Protein biosynthesis > ribosome biogenesis > rRNA biosynthesis > post-transcriptional rRNA modification > methylation
Zea mays, MapMan bin assignment (PLAZA 5.0)

Identifier: 17.1.1.2.1
Parent bin: Protein biosynthesis > ribosome biogenesis > rRNA biosynthesis > post-transcriptional rRNA modification
Child terms with annotated genes: Protein biosynthesis > ribosome biogenesis > rRNA biosynthesis > post-transcriptional rRNA modification > methylation > rRNA adenosine dimethylase (DIM1A) (1); Protein biosynthesis > ribosome biogenesis > rRNA biosynthesis > post-transcriptional rRNA modification > methylation > rRNA adenosine dimethylase (DIM1B) (1); Protein biosynthesis > ribosome biogenesis > rRNA biosynthesis > post-transcriptional rRNA modification > methylation > rRNA adenosine dimethylase (PFC) (1); Protein biosynthesis > ribosome biogenesis > rRNA biosynthesis > post-transcriptional rRNA modification > methylation > rRNA guanosine methyltransferase (RID2/Bud23/WBSCR22) (1); Protein biosynthesis > ribosome biogenesis > rRNA biosynthesis > post-transcriptional rRNA modification > methylation > C/D small nucleolar ribonucleoprotein (snoRNP) rRNA methylation complex (16)

Protein biosynthesis > ribosome biogenesis > rRNA biosynthesis > post-transcriptional rRNA modification > methylation > rRNA adenosine dimethylase (DIM1A) (1):
- LOC100284053 (uncharacterized LOC100284053)

Protein biosynthesis > ribosome biogenesis > rRNA biosynthesis > post-transcriptional rRNA modification > methylation > rRNA adenosine dimethylase (DIM1B) (1):
LOC100192593

Protein biosynthesis > ribosome biogenesis > rRNA biosynthesis > post-transcriptional rRNA modification > methylation > rRNA adenosine dimethylase (PFC) (1):
- LOC100285018 (uncharacterized LOC100285018)

Protein biosynthesis > ribosome biogenesis > rRNA biosynthesis > post-transcriptional rRNA modification > methylation > rRNA guanosine methyltransferase (RID2/Bud23/WBSCR22) (1):
- LOC100194268 (methyltransferase WBSCR22)

Protein biosynthesis > ribosome biogenesis > rRNA biosynthesis > post-transcriptional rRNA modification > methylation > C/D small nucleolar ribonucleoprotein (snoRNP) rRNA methylation complex (16):
LOC103633413, LOC100384739, LOC103639131, Zm00001eb203290, LOC103637476, Zm00001eb141200, LOC100217067, Zm00001eb136210, LOC100282167, LOC103639139, Zm00001eb114100, LOC103652757, LOC100303837, LOC100283975, Zm00001eb166300, LOC109945944
